Organism: Mus musculus (translated from human by orthology)
Evidence: text mining, prediction, high-throughput screens or automatic expansion of pathway diagrams; not curated as such by hand

Text-mined or predicted regulation:
Transcription factors without a cited paper, each regulates transcription of [this gene product]: Adnp, Arid3a, Ascl1, Atf3, Atf4, Batf, Bcl11a, Bcl6, Bhlhe22, Bhlhe40, Cebpa, Cebpb, Cebpd, Creb3, Ctcf, E2f6, Egr1, Elf1, Epas1, Erg, Fos, Fosl1, Foxa2, Foxk2, Foxp2, Gata1, Grhl2, Hnf4a, Hnf4g, Ikzf1, Irf1, Irf2, Irf4, Irf9, Jun, Jund, Klf1, Klf13, Mafb, Max, Maz, Mbd1, Mbd3, Meis2, Mxi1, Myb, Mycn, Mynn, Myod1, Neurod1, Nfe2, Nfe2l2, Nfya, Nfyb, Nr2f1, Nr2f2, Nr3c1, Nr4a1, Pbx2, Pgr, Pknox1, Runx2, Smad1, Snai2, Sox11, Sox6, Spi1, Spib, Stat1, Tal1, Tcf12, Tcf3, Tcf7l2, Terf1, Tfap2c, Tfap4, Thap1, Tp53, Tp63, Tp73, Twist1, Usf1, Usf2, Yy1, Zbtb7a, Zc3h8, Zeb1, Zeb2, Zfp273, Zfp384, Zfp457, Zfp58, Zfp595, Zfp708, Zfp738, Zfp85, Zkscan1, Znf143, Znf24, Znf263, Znf318, Znf639, Znf728, Znf740 [ReMap, DoRothEA confidence D]; Atf1, Ebf1, Klf9, Sp1 [HOCOMOCO, ReMap, DoRothEA confidence C]; Atf7, Clock, Gm28047, Hsf1, Junb, Mnt, Pdx1 [JASPAR, ReMap, DoRothEA confidence C]; Creb1, Crem, Tead4 [HOCOMOCO, JASPAR, ReMap, DoRothEA confidence C]; Ets1, Fli1, Fosl2, Hif1a, Kdm5b, Runx1 [ARACNe-GTEx, ReMap, DoRothEA confidence C]; Foxp1 [PAZAR, DoRothEA confidence D]; Myc, Rela [ARACNe-GTEx, HOCOMOCO, ReMap, DoRothEA confidence B]; Smad3 [ARACNe-GTEx, JASPAR, ReMap, DoRothEA confidence B]; Tcf4 [ENCODE-proximal]

Target: Cmip
Identifier: Q9D486
Protein name: C-Maf-inducing protein